Selenocompound metabolism - Aquimarina sp. BL5
KEGG pathway aqb00450
Organism: Aquimarina sp. BL5 (Prokaryotes > Bacteria > Bacteroidota > Aquimarina)
Projected from a reference pathway through KEGG orthologs, so not all of it need apply to this organism.
Class: Metabolism > Metabolism of other amino acids

Reactions:
- L-Selenocysteine => L-Alanine + Hydrogen selenide. L-Selenocysteine + Reduced acceptor <=> Hydrogen selenide + L-Alanine + Acceptor (R03599, EC 4.4.1.16). Catalysed by cysteine desulfurase / selenocysteine lyase: D1818_14755.
- Selenate => Adenylyl selenate. ATP + Selenate <=> Diphosphate + Adenylyl selenate (R04929, EC 2.7.7.4). Catalysed by sulfate adenylyltransferase subunit 1: D1818_10430; sulfate adenylyltransferase subunit 2: cysD (D1818_10435).
- Se-Methyl-L-selenocysteine => Methaneselenol. Se-Methyl-L-selenocysteine + H2O <=> Pyruvate + Ammonia + Methaneselenol (R09366, EC 4.4.1.1). Catalysed by cystathionine gamma-lyase: D1818_13380.
- L-Selenocystathionine => Selenohomocysteine. L-Selenocystathionine + H2O <=> Selenohomocysteine + Ammonia + Pyruvate (R04941, EC 4.4.1.13). Catalysed by cysteine-S-conjugate beta-lyase: D1818_24545.
- Selenohomocysteine => L-Selenomethionine. Selenohomocysteine + 5-Methyltetrahydropteroyltri-L-glutamate <=> L-Selenomethionine + Tetrahydropteroyltri-L-glutamate (R09365, EC 2.1.1.13). Catalysed by 5-methyltetrahydrofolate--homocysteine methyltransferase: D1818_10395, D1818_10400.
- L-Selenomethionine => Methaneselenol. L-Selenomethionine + H2O <=> Methaneselenol + Ammonia + 2-Oxobutanoate (R04770, EC 4.4.1.1, 4.4.1.11). Catalysed by cystathionine gamma-lyase: D1818_13380; methionine-gamma-lyase: D1818_04065.
- L-Selenomethionine => Selenomethionyl-tRNA(Met). ATP + L-Selenomethionine + tRNA(Met) <=> AMP + Diphosphate + Selenomethionyl-tRNA(Met) (R04773, EC 6.1.1.10). Catalysed by methionyl-tRNA synthetase: D1818_12875.
- Selenite => Hydrogen selenide. Hydrogen selenide + 3 NADP+ + 3 H2O <=> Selenite + 3 NADPH + 5 H+ (R03596, EC 1.8.1.9). Catalysed by thioredoxin reductase (NADPH): trxB (D1818_07450), D1818_08955, D1818_10410.
- Methylselenic acid => Methaneselenol. 2 NADPH + 2 H+ + Methylselenic acid <=> 2 NADP+ + 2 H2O + Methaneselenol (R09372, EC 1.8.1.9). Catalysed by thioredoxin reductase (NADPH): trxB, D1818_08955, D1818_10410.
